Organism: Setaria italica
Source: MapMan bin assignment (PLAZA 5.0)

Genes assigned to this bin (2):
- Seita.5G243400
- Seita.9G123000

MapMan bin: External stimuli response > salinity > gibberellin-abscisic acid signalling pathways crosstalk > transcription factor (DELLA)
Identifier: 26.6.2.1
Parent bin: External stimuli response > salinity > gibberellin-abscisic acid signalling pathways crosstalk
